Tetrahydrofolate interconversion in Saccharopolyspora erythraea NRRL 2338

Class: One-carbon metabolism. Proteins placed by automatic annotation (unreviewed entries).

Member: glycine hydroxymethyltransferase (EC 2.1.2.1). Genes: glyA2 (SACE_4495, A4FI89), glyA2 (SACE_5702, A4FLG2)
  (6R)-5,10-methylene-5,6,7,8-tetrahydrofolate + glycine + H2O = (6S)-5,6,7,8-tetrahydrofolate + L-serine [RHEA:15481]
Member: methylenetetrahydrofolate reductase (NADH) (EC 1.5.1.54); methylenetetrahydrofolate reductase [NAD(P)H] (EC 1.5.1.20). Genes: metF (SACE_1715, A4FAF8), metF (SACE_3895, A4FGJ1), metF (SACE_5618, A4FL79)
  (6S)-5-methyl-5,6,7,8-tetrahydrofolate + NAD(+) = (6R)-5,10-methylene-5,6,7,8-tetrahydrofolate + NADH + H(+) [RHEA:19821]
